Pathway: beta-Alanine metabolism - Methanobrevibacter arboriphilus
KEGG pathway maro00410
Organism: Methanobrevibacter arboriphilus (Prokaryotes > Archaea > Methanobacteriota > Methanobrevibacter)
Projected from a reference pathway through KEGG orthologs, so not all of it need apply to this organism.
Only part of this genome's gene assignments is listed here.
Class: Metabolism > Metabolism of other amino acids

## Reactions
  beta-Alanine => D-4'-Phosphopantothenate. ATP + (R)-4-Phosphopantoate + beta-Alanine <=> AMP + Diphosphate + D-4'-Phosphopantothenate (R09379, EC 6.3.2.36). Catalysed by 4-phosphopantoate---beta-alanine ligase: MarbSA_01960.
  L-Aspartate => beta-Alanine. L-Aspartate <=> beta-Alanine + CO2 (R00489, EC 4.1.1.11, 4.1.1.15). Catalysed by glutamate decarboxylase: MarbSA_20270; tyrosine decarboxylase / aspartate 1-decarboxylase: MarbSA_15800.
